DTTP biosynthesis in Sphingomonas jinjuensis

Class: Pyrimidine metabolism. Proteins placed by automatic annotation (unreviewed entries).

Member: thymidylate synthase (EC 2.1.1.45). Genes: thyA (GGQ80_003079, A0A840FEQ8)
  dUMP + (6R)-5,10-methylene-5,6,7,8-tetrahydrofolate = 7,8-dihydrofolate + dTMP [RHEA:12104]
